Receptor: calcrlb
Organism: Danio rerio

Ligands in cell-cell communication lists:
- adma: listed by CellChatDB; CALCR signalling; secreted signaling; KEGG: mmu04080
- admb: listed by CellChatDB; CALCR signalling; secreted signaling; KEGG: mmu04080
- calca: listed by CellChatDB; CALCR signalling; secreted signaling; KEGG: mmu04080